Organism: Echinicola strongylocentroti. Proteins placed by automatic annotation (unreviewed entries).

Sub-pathway: pyridoxal 5'-phosphate from pyridoxine 5'-phosphate
Step 1 of 1: pyridoxal 5'-phosphate synthase (EC 1.4.3.5). Genes: pdxH (DN752_00355, A0A2Z4ID11)
  pyridoxine 5'-phosphate + O2 = pyridoxal 5'-phosphate + H2O2 [RHEA:15149]
  pyridoxamine 5'-phosphate + O2 + H2O = pyridoxal 5'-phosphate + H2O2 + NH4(+) [RHEA:15817]

Pathway: pyridoxal 5'-phosphate salvage (cofactor metabolism) in Echinicola strongylocentroti.
